L-tryptophan biosynthesis

Organism: Dokdonia sp. MED134
Source: GCF_000152925Cyc (gene list; steps from MetaCyc) (computationally predicted pathway/genome database)

Steps:
1. chorismate + L-glutamine => H+ + anthranilate + L-glutamate + pyruvate (EC 4.1.3.27; ANTHRANSYN-RXN)
2. anthranilate + 5-phospho-α-D-ribose 1-diphosphate => N-(5-phosphoribosyl)-anthranilate + diphosphate (EC 2.4.2.18; PRTRANS-RXN)
3. N-(5-phosphoribosyl)-anthranilate => 1-(2-carboxyphenylamino)-1-deoxy-D-ribulose 5-phosphate (EC 5.3.1.24; PRAISOM-RXN)
4. H+ + 1-(2-carboxyphenylamino)-1-deoxy-D-ribulose 5-phosphate => (1S,2R)-1-C-(indol-3-yl)glycerol 3-phosphate + CO2 + H2O (EC 4.1.1.48; IGPSYN-RXN)
5. (1S,2R)-1-C-(indol-3-yl)glycerol 3-phosphate => indole + D-glyceraldehyde 3-phosphate (EC 4.1.2.8; RXN0-2381)
6. L-serine + indole => L-tryptophan + H2O (EC 4.2.1.122; RXN0-2382)

Genes (6): MED134_RS13035, MED134_RS13025, MED134_RS13040, MED134_RS13050, MED134_RS13015, MED134_RS13020

Identifier: TRPSYN-PWY
Pathway class: L-tryptophan Biosynthesis
Part of: superpathway of L-tryptophan biosynthesis
Linked pathways: L-serine -> L-serine biosynthesis I; L-glutamine -> L-glutamine biosynthesis I; 5-phospho-α-D-ribose 1-diphosphate -> PRPP biosynthesis
Expected taxonomic range: Fungi; Archaea; Bacteria; Embryophyta
References: PMID 2679363, 8587994, 15262409, 7007895

Summary (from the reference record of this pathway):
Tryptophan biosynthesis in microbes involves five enzymes, encoded by 7 genes. The genes (trpA,B,C,D,E,F) are usually arranged in a single cluster [PMID 2679363], and form an operon whose transcription is negatively regulated by tryptophan [PMID 7007895]. Additional regulation mechanisms exist at the translational and post-translational levels, presumably because tryptophan synthesis is very expensive (78 mol ATP for each mol of tryptophan produced). In addition, hyperthermophilic organisms usually have an additional gene, trpB2, which is located outside of the tryptophan operon. This gene encodes an additional enzyme which is similar to a subunit of tryptophan synthase.

The two last steps in this pathway are catalyzed by a single enzyme, tryptophan synthase, which is composed of two α and two β subunits (E.C. reaction 4.2.1.20). However, it has been shown that each of the subunits is responsible for catalyzing an individual step, and is able to catalyze that step on its own. Thus, the activity of tryptophan synthase was divided into two individual steps in the pathway, each catalyzed by the corresponding subunit.
